# Peroxisome - Hwangdonia lutea
KEGG pathway hws04146
Organism: Hwangdonia lutea (Prokaryotes > Bacteria > Bacteroidota > Hwangdonia)
The steps and any description are KEGG's general ones. This genome's genes are matched to them by orthology.
Only part of this genome's gene assignments is listed here.
Class: Cellular Processes > Transport and catabolism

Peroxisomes are essential organelles that play a key role in redox signalling and lipid homeostasis. They contribute to many crucial metabolic processes such as fatty acid oxidation, biosynthesis of ether lipids and free radical detoxification. The biogenesis of peroxisomes starts with the early peroxins PEX3, PEX16 and PEX19 and proceeds via several steps. The import of membrane proteins into peroxisomes needs PEX19 for recognition, targeting and insertion via docking at PEX3. Matrix proteins in the cytosol are recognized by peroxisomal targeting signals (PTS) and transported to the docking complex at the peroxisomal membrane. Peroxisomes' deficiencies lead to severe and often fatal inherited peroxisomal disorders (PD). PDs are usually classified in two groups. The first group is disorders of peroxisome biogenesis which include Zellweger syndrome, and the second group is single peroxisomal enzyme deficiencies.

Genes
- RNZ46_00670: NADP-dependent isocitrate dehydrogenase [K00031; EC 1.1.1.42]
- RNZ46_01180: alanine--glyoxylate aminotransferase family protein [K00830; EC 2.6.1.44, 2.6.1.45, 2.6.1.51]
- RNZ46_04520: mevalonate kinase [K00869; EC 2.7.1.36]
- RNZ46_10580: long-chain fatty acid--CoA ligase [K01897; EC 6.2.1.3]
- RNZ46_06615: superoxide dismutase [K04564; EC 1.15.1.1]
